L-lysine degradation via saccharopine pathway in Pasteurella testudinis DSM 23072

Class: Amino-acid degradation. Proteins placed by automatic annotation (unreviewed entries).

Sub-pathway: glutaryl-CoA from L-lysine
Step 6 of 6: dihydrolipoyllysine-residue succinyltransferase (EC 2.3.1.61). Genes: SAMN05660772_01392 (A0A1W1V9Q0)
  N(6)-[(R)-dihydrolipoyl]-L-lysyl-[protein] + succinyl-CoA = N(6)-[(R)-S(8)-succinyldihydrolipoyl]-L-lysyl-[protein] + CoA [RHEA:15213]
